Organism: Sulfurivirga caldicuralii. Proteins placed by automatic annotation (unreviewed entries).

Sub-pathway: UDP-N-acetyl-alpha-D-glucosamine from N-acetyl-alpha-D-glucosamine 1-phosphate
Step 1 of 1: UDP-N-acetylglucosamine diphosphorylase (EC 2.7.7.23); glucosamine-1-phosphate N-acetyltransferase (EC 2.3.1.157). Genes: glmU (SAMN05443662_1598, A0A1N6H829)
  N-acetyl-alpha-D-glucosamine 1-phosphate + UTP + H(+) = UDP-N-acetyl-alpha-D-glucosamine + diphosphate [RHEA:13509]
  alpha-D-glucosamine 1-phosphate + acetyl-CoA = N-acetyl-alpha-D-glucosamine 1-phosphate + CoA + H(+) [RHEA:13725]

Pathway: UDP-N-acetyl-alpha-D-glucosamine biosynthesis (nucleotide-sugar biosynthesis) in Sulfurivirga caldicuralii.
